Organism: Panicum hallii
Source: MapMan bin assignment (PLAZA 5.0)

Genes assigned to this bin (1):
- Pahal.9G539100

MapMan bin: Cell cycle organisation > mitosis and meiosis > metaphase to anaphase transition > Anaphase-Promoting Complex/Cyclosome (APC/C)-dependent ubiquitination > APC/C E3 ubiquitin protein ligase complex > arc lamp subcomplex > component APC6
Identifier: 13.3.3.1.1.2.2
Parent bin: Cell cycle organisation > mitosis and meiosis > metaphase to anaphase transition > Anaphase-Promoting Complex/Cyclosome (APC/C)-dependent ubiquitination > APC/C E3 ubiquitin protein ligase complex > arc lamp subcomplex
